Organism: Crotalus horridus. Proteins placed by automatic annotation (unreviewed entries).

Member: 3-hydroxyacyl-[acyl-carrier-protein] dehydratase (EC 4.2.1.59); 3-oxoacyl-[acyl-carrier-protein] reductase (EC 1.1.1.100); beta-ketoacyl-[acyl-carrier-protein] synthase I (EC 2.3.1.41); [acyl-carrier-protein] S-malonyltransferase (EC 2.3.1.39); enoyl-[acyl-carrier-protein] reductase (NADPH, Re-specific) (EC 1.3.1.39); enoyl-[acyl-carrier-protein] reductase (EC 1.3.1.104); [acyl-carrier-protein] S-acetyltransferase (EC 2.3.1.38); oleoyl-[acyl-carrier-protein] hydrolase (EC 3.1.2.14). Genes: T1E5R8
  a (3R)-hydroxyacyl-[ACP] = a (2E)-enoyl-[ACP] + H2O [RHEA:13097]
  (3R)-hydroxydecanoyl-[ACP] = (2E)-decenoyl-[ACP] + H2O [RHEA:41860]
  a (3R)-hydroxyacyl-[ACP] + NADP(+) = a 3-oxoacyl-[ACP] + NADPH + H(+) [RHEA:17397]
  a fatty acyl-[ACP] + malonyl-[ACP] + H(+) = a 3-oxoacyl-[ACP] + holo-[ACP] + CO2 [RHEA:22836]
  holo-[ACP] + malonyl-CoA = malonyl-[ACP] + CoA [RHEA:41792]
  decanoyl-[ACP] + malonyl-[ACP] + H(+) = 3-oxododecanoyl-[ACP] + holo-[ACP] + CO2 [RHEA:41868]
  tetradecanoyl-[ACP] + malonyl-[ACP] + H(+) = 3-oxohexadecanoyl-[ACP] + holo-[ACP] + CO2 [RHEA:41900]
  octanoyl-[ACP] + malonyl-[ACP] + H(+) = 3-oxodecanoyl-[ACP] + holo-[ACP] + CO2 [RHEA:41852]
  hexanoyl-[ACP] + malonyl-[ACP] + H(+) = 3-oxooctanoyl-[ACP] + holo-[ACP] + CO2 [RHEA:41836]
  dodecanoyl-[ACP] + malonyl-[ACP] + H(+) = 3-oxotetradecanoyl-[ACP] + holo-[ACP] + CO2 [RHEA:41884]
  butanoyl-[ACP] + malonyl-[ACP] + H(+) = 3-oxohexanoyl-[ACP] + holo-[ACP] + CO2 [RHEA:41820]
  a 2,3-saturated acyl-[ACP] + NADP(+) = a (2E)-enoyl-[ACP] + NADPH + H(+) [RHEA:22564]
  (3R)-hydroxyhexadecanoyl-[ACP] = (2E)-hexadecenoyl-[ACP] + H2O [RHEA:41908]
  3-oxooctanoyl-[ACP] + NADPH + H(+) = (3R)-hydroxyoctanoyl-[ACP] + NADP(+) [RHEA:41840]
  (3R)-hydroxyhexanoyl-[ACP] = (2E)-hexenoyl-[ACP] + H2O [RHEA:41828]
  3-oxodecanoyl-[ACP] + NADPH + H(+) = (3R)-hydroxydecanoyl-[ACP] + NADP(+) [RHEA:41856]
  3-oxohexanoyl-[ACP] + NADPH + H(+) = (3R)-hydroxyhexanoyl-[ACP] + NADP(+) [RHEA:41824]
  hexadecanoyl-[ACP] + malonyl-[ACP] + H(+) = 3-oxooctadecanoyl-[ACP] + holo-[ACP] + CO2 [RHEA:41916]
  (3R)-hydroxytetradecanoyl-[ACP] = (2E)-tetradecenoyl-[ACP] + H2O [RHEA:41892]
  3-oxobutanoyl-[ACP] + NADPH + H(+) = (3R)-hydroxybutanoyl-[ACP] + NADP(+) [RHEA:41804]
  (3R)-hydroxybutanoyl-[ACP] = (2E)-butenoyl-[ACP] + H2O [RHEA:41808]
  (2E)-butenoyl-[ACP] + NADPH + H(+) = butanoyl-[ACP] + NADP(+) [RHEA:41812]
  (3R)-hydroxydodecanoyl-[ACP] = (2E)-dodecenoyl-[ACP] + H2O [RHEA:41876]
  (3R)-hydroxyoctanoyl-[ACP] = (2E)-octenoyl-[ACP] + H2O [RHEA:41844]
  3-oxohexadecanoyl-[ACP] + NADPH + H(+) = (3R)-hydroxyhexadecanoyl-[ACP] + NADP(+) [RHEA:41904]
  3-oxooctadecanoyl-[ACP] + NADPH + H(+) = (3R)-hydroxyoctadecanoyl-[ACP] + NADP(+) [RHEA:41920]
  holo-[ACP] + acetyl-CoA = acetyl-[ACP] + CoA [RHEA:41788]
  (2E)-tetradecenoyl-[ACP] + NADPH + H(+) = tetradecanoyl-[ACP] + NADP(+) [RHEA:41896]
  (2E)-hexenoyl-[ACP] + NADPH + H(+) = hexanoyl-[ACP] + NADP(+) [RHEA:41832]
  (2E)-hexadecenoyl-[ACP] + NADPH + H(+) = hexadecanoyl-[ACP] + NADP(+) [RHEA:41912]
  tetradecanoyl-[ACP] + H2O = tetradecanoate + holo-[ACP] + H(+) [RHEA:30123]
  (2E)-octadecenoyl-[ACP] + NADPH + H(+) = octadecanoyl-[ACP] + NADP(+) [RHEA:41928]
  acetyl-[ACP] + malonyl-[ACP] + H(+) = 3-oxobutanoyl-[ACP] + holo-[ACP] + CO2 [RHEA:41800]
  3-oxotetradecanoyl-[ACP] + NADPH + H(+) = (3R)-hydroxytetradecanoyl-[ACP] + NADP(+) [RHEA:41888]
  hexadecanoyl-[ACP] + H2O = hexadecanoate + holo-[ACP] + H(+) [RHEA:41932]
  3-oxododecanoyl-[ACP] + NADPH + H(+) = (3R)-hydroxydodecanoyl-[ACP] + NADP(+) [RHEA:41872]
  (2E)-decenoyl-[ACP] + NADPH + H(+) = decanoyl-[ACP] + NADP(+) [RHEA:41864]
  (2E)-dodecenoyl-[ACP] + NADPH + H(+) = dodecanoyl-[ACP] + NADP(+) [RHEA:41880]
  (2E)-octenoyl-[ACP] + NADPH + H(+) = octanoyl-[ACP] + NADP(+) [RHEA:41848]
  (3R)-hydroxyoctadecanoyl-[ACP] = (2E)-octadecenoyl-[ACP] + H2O [RHEA:41924]
Member: very-long-chain (3R)-3-hydroxyacyl-CoA dehydratase (EC 4.2.1.134). Genes: T1E690
  a very-long-chain (3R)-3-hydroxyacyl-CoA = a very-long-chain (2E)-enoyl-CoA + H2O [RHEA:45812]
  (3R)-hydroxyhexadecanoyl-CoA = (2E)-hexadecenoyl-CoA + H2O [RHEA:39159]

Pathway: fatty acid biosynthesis (lipid metabolism) in Crotalus horridus.
